Organism: Gossypium arboreum
Source: PlantGSEA

Genes (6):
Cotton_A_00503 Cotton_A_13909 Cotton_A_16152 Cotton_A_28660 Cotton_A_34517 Cotton_A_37797

Gene list: UNKNOWN_FUNCTION_KINASE_PPC:4.5.7
PPC:4.5.7 Unknown Function Kinase
